Dimethylallyl diphosphate biosynthesis in Vibrio pectenicida

Class: Isoprenoid biosynthesis. Proteins placed by automatic annotation (unreviewed entries).

Sub-pathway: dimethylallyl diphosphate from (2E)-4-hydroxy-3-methylbutenyl diphosphate
Step 1 of 1: 4-hydroxy-3-methylbut-2-enyl diphosphate reductase (EC 1.17.7.4). Genes: ispH (EJA03_13445, A0A3R9L0Z0)
  isopentenyl diphosphate + 2 oxidized [2Fe-2S]-[ferredoxin] + H2O = (2E)-4-hydroxy-3-methylbut-2-enyl diphosphate + 2 reduced [2Fe-2S]-[ferredoxin] + 2 H(+) [RHEA:24488]
  dimethylallyl diphosphate + 2 oxidized [2Fe-2S]-[ferredoxin] + H2O = (2E)-4-hydroxy-3-methylbut-2-enyl diphosphate + 2 reduced [2Fe-2S]-[ferredoxin] + 2 H(+) [RHEA:24825]
